AGORA2 Eggerthella lenta AN51LG: Lysine metabolism
Organism: Eggerthella lenta AN51LG
4 reactions and 8 genes.

1. Lysine biosynthesis AAA pathway 2/AcetylCoA to Lysine (ACCOALYS2)
   N2-Acetyl-L-aminoadipyl-delta-phosphate + Nicotinamide adenine dinucleotide phosphate - reduced => N2-Acetyl-L-aminoadipate semialdehyde + Nicotinamide adenine dinucleotide phosphate + hydrogenphosphate  (cytosol)
   Genes: Eggerthella_lenta_AN51LG.CDS.2696 or Eggerthella_lenta_AN51LG.CDS.2696_CDS

2. N2-(D-1-carboxylethyl)-L-lysine:NADP+ oxidoreductase (L-lysine-forming) (CELYSOR)
   Water + Lysopine + Nicotinamide adenine dinucleotide phosphate <=> proton + L-lysine + Nicotinamide adenine dinucleotide phosphate - reduced + Pyruvate  (cytosol)
   Genes: Eggerthella_lenta_AN51LG.CDS.2883 or Eggerthella_lenta_AN51LG.CDS.2883_CDS

3. diaminopimelate decarboxylase (DAPDC), EC 4.1.1.20
   meso-2,6-Diaminoheptanedioate + proton => Carbon dioxide + L-lysine  (cytosol)
   Genes: Eggerthella_lenta_AN51LG.CDS.1597_CDS or Eggerthella_lenta_AN51LG.CDS.1597 or Eggerthella_lenta_AN51LG.CDS.2083_CDS or Eggerthella_lenta_AN51LG.CDS.2083

4. L-2-Amino-6-oxopimelate conversion to 2,3,4,5-Tetrahydrodipicolinate (spontaneous) (L2A6ODs)
   L-2-Amino-6-oxopimelate => Water + proton + 2,3,4,5-Tetrahydrodipicolinate  (cytosol)